L-leucine biosynthesis in Rhizobium esperanzae

Class: Amino-acid biosynthesis. Proteins placed by automatic annotation (unreviewed entries).

Sub-pathway: L-leucine from 3-methyl-2-oxobutanoate
Step 1 of 4: 2-isopropylmalate synthase (EC 2.3.3.13). Genes: leuA (GGE15_002587, A0A7W6UJF4)
  3-methyl-2-oxobutanoate + acetyl-CoA + H2O = (2S)-2-isopropylmalate + CoA + H(+) [RHEA:21524]
Step 2 of 4: 3-isopropylmalate dehydratase (EC 4.2.1.33). Genes: leuD (GGE15_006084, A0A7W6USW4), leuC (GGE15_006371, A0A7W6UTG6)
  (2R,3S)-3-isopropylmalate = (2S)-2-isopropylmalate [RHEA:32287]
Step 3 of 4: 3-isopropylmalate dehydrogenase (EC 1.1.1.85). Genes: leuB (GGE15_006086, A0A7W6UR72)
  (2R,3S)-3-isopropylmalate + NAD(+) = 4-methyl-2-oxopentanoate + CO2 + NADH [RHEA:32271]
Step 4 of 4: branched-chain-amino-acid transaminase (EC 2.6.1.42). Genes: GGE15_004387 (A0A7W6UMU1)
  L-isoleucine + 2-oxoglutarate = (S)-3-methyl-2-oxopentanoate + L-glutamate [RHEA:24801]
  L-valine + 2-oxoglutarate = 3-methyl-2-oxobutanoate + L-glutamate [RHEA:24813]
  L-leucine + 2-oxoglutarate = 4-methyl-2-oxopentanoate + L-glutamate [RHEA:18321]
